Organism: Marinomonas alcarazii. Proteins placed by automatic annotation (unreviewed entries).

Sub-pathway: 7,8-diaminononanoate from 8-amino-7-oxononanoate (SAM route)
Step 1 of 1: adenosylmethionine--8-amino-7-oxononanoate transaminase (EC 2.6.1.62). Genes: bioA (DFP75_104195, A0A318UZB1)
  (8S)-8-amino-7-oxononanoate + S-adenosyl-L-methionine = S-adenosyl-4-methylsulfanyl-2-oxobutanoate + (7R,8S)-7,8-diammoniononanoate [RHEA:16861]

Sub-pathway: biotin from 7,8-diaminononanoate
Step 1 of 2: dethiobiotin synthase (EC 6.3.3.3). Genes: bioD (DFP75_104201, A0A318V1Q1)
  (7R,8S)-7,8-diammoniononanoate + CO2 + ATP = (4R,5S)-dethiobiotin + ADP + phosphate + 3 H(+) [RHEA:15805]
Step 2 of 2: biotin synthase (EC 2.8.1.6). Genes: bioB (DFP75_104197, A0A318UYQ1)
  (4R,5S)-dethiobiotin + (sulfur carrier)-SH + 2 reduced [2Fe-2S]-[ferredoxin] + 2 S-adenosyl-L-methionine = (sulfur carrier)-H + biotin + 2 5'-deoxyadenosine + 2 L-methionine + 2 oxidized [2Fe-2S]-[ferredoxin] [RHEA:22060]

Not placed at a step:
Member: malonyl-[acyl-carrier protein] O-methyltransferase (EC 2.1.1.197). Genes: bioC (DFP75_104200, A0A318VD30)
  malonyl-[ACP] + S-adenosyl-L-methionine = malonyl-[ACP] methyl ester + S-adenosyl-L-homocysteine [RHEA:17105]
Member: 8-amino-7-oxononanoate synthase (EC 2.3.1.47). Genes: bioF (DFP75_104198, A0A318V1P8)
  6-carboxyhexanoyl-[ACP] + L-alanine + H(+) = (8S)-8-amino-7-oxononanoate + holo-[ACP] + CO2 [RHEA:42288]

Pathway: biotin biosynthesis (cofactor biosynthesis) in Marinomonas alcarazii.
